Glycerolipid metabolism in Anopheles merus

Class: Lipid metabolism. Proteins placed by automatic annotation (unreviewed entries).

Member: diacylglycerol kinase (ATP) (EC 2.7.1.107); acylglycerol kinase (EC 2.7.1.94); ceramide kinase (EC 2.7.1.138). Genes: AMEM011108 (A0A182V9E7)
  a 1,2-diacyl-sn-glycerol + ATP = a 1,2-diacyl-sn-glycero-3-phosphate + ADP + H(+) [RHEA:10272]
  1,2-di-(9Z-octadecenoyl)-sn-glycerol + ATP = 1,2-di-(9Z-octadecenoyl)-sn-glycero-3-phosphate + ADP + H(+) [RHEA:40327]
  a 1-acyl-sn-glycerol + ATP = a 1-acyl-sn-glycero-3-phosphate + ADP + H(+) [RHEA:33747]
  1-(5Z,8Z,11Z,14Z-eicosatetraenoyl)-sn-glycerol + ATP = 1-(5Z,8Z,11Z,14Z-eicosatetraenoyl)-sn-glycero-3-phosphate + ADP + H(+) [RHEA:43328]
  a monoacylglycerol + ATP = a monoacyl-sn-glycero-3-phosphate + ADP + H(+) [RHEA:19293]
  a 2-acylglycerol + ATP = a 2-acyl-sn-glycerol 3-phosphate + ADP + H(+) [RHEA:39847]
  1-(9Z-octadecenoyl)-sn-glycerol + ATP = 1-(9Z-octadecenoyl)-sn-glycero-3-phosphate + ADP + H(+) [RHEA:41079]
  1-hexadecanoyl-sn-glycerol + ATP = 1-hexadecanoyl-sn-glycero-3-phosphate + ADP + H(+) [RHEA:43308]
  N-(hexanoyl)sphing-4-enine + ATP = N-hexanoylsphing-4-enine 1-phosphate + ADP + H(+) [RHEA:43312]
  2-(5Z,8Z,11Z,14Z-eicosatetraenoyl)-glycerol + ATP = 2-(5Z,8Z,11Z,14Z-eicosatetraenoyl)-sn-glycero-3-phosphate + ADP + H(+) [RHEA:43316]
  an N-acylsphing-4-enine + ATP = an N-acylsphing-4-enine 1-phosphate + ADP + H(+) [RHEA:17929]
Member: diacylglycerol O-acyltransferase (EC 2.3.1.20); retinol O-fatty-acyltransferase (EC 2.3.1.76). Genes: AMEM013914 (A0A182VF48)
  1-O-(9Z-octadecyl)-3-(9Z-octadecenoyl)-glycerol + (9Z)-octadecenoyl-CoA = 1-O-(9Z-octadecenyl)-2,3-di-(9Z-octadecenoyl)glycerol + CoA [RHEA:55344]
  all-trans-retinol + hexadecanoyl-CoA = all-trans-retinyl hexadecanoate + CoA [RHEA:38175]
  1-octadecanoyl-2-(5Z,8Z,11Z,14Z-eicosatetraenoyl)-sn-glycerol + (9Z)-octadecenoyl-CoA = 1-octadecanoyl-2-(5Z,8Z,11Z,14Z)-eicosatetraenoyl-3-(9Z)-octadecenoyl-sn-glycerol + CoA [RHEA:38307]
  2,3-di-(9Z)-octadecenoyl-sn-glycerol + (9Z)-octadecenoyl-CoA = 1,2,3-tri-(9Z-octadecenoyl)-glycerol + CoA [RHEA:38439]
  1,3-di-(9Z-octadecenoyl)-glycerol + (9Z)-octadecenoyl-CoA = 1,2,3-tri-(9Z-octadecenoyl)-glycerol + CoA [RHEA:38435]
  hexadecane-1,2-diol + 2 hexadecanoyl-CoA = 1,2-O,O-dihexadecanoyl-1,2-hexadecanediol + 2 CoA [RHEA:38211]
  13-cis-retinol + hexadecanoyl-CoA = 13-cis-retinyl hexadecanoate + CoA [RHEA:55296]
  1,2-di-(9Z-octadecenoyl)-sn-glycerol + hexadecanoyl-CoA = 1,2-di-(9Z)-octadecenoyl-3-hexadecanoyl-sn-glycerol + CoA [RHEA:38163]
  1,2-di-(9Z-octadecenoyl)-glycerol + (9Z)-octadecenoate + H(+) = 1,2,3-tri-(9Z-octadecenoyl)-glycerol + H2O [RHEA:38379]
  an acyl-CoA + a 1,2-diacyl-sn-glycerol = a triacyl-sn-glycerol + CoA [RHEA:10868]
  hexadecan-1-ol + hexadecanoyl-CoA = hexadecyl hexadecanoate + CoA [RHEA:38167]
  2-(9Z-octadecenoyl)-glycerol + (9Z)-octadecenoyl-CoA = 1,2-di-(9Z-octadecenoyl)-sn-glycerol + CoA [RHEA:37911]
  1-(9Z-octadecenoyl)-glycerol + (9Z)-octadecenoyl-CoA = 1,2-di-(9Z-octadecenoyl)-glycerol + CoA [RHEA:37915]
  2-(9Z-octadecenoyl)-glycerol + hexadecanoyl-CoA = 1-hexadecanoyl-2-(9Z-octadecenoyl)-sn-glycerol + CoA [RHEA:38071]
  all-trans-retinol + an acyl-CoA = an all-trans-retinyl ester + CoA [RHEA:11488]
  hexadecane-1,2-diol + hexadecanoyl-CoA = 2-hydroxyhexadecyl hexadecanoate + CoA [RHEA:38171]
  1-O-(9Z-octadecenyl)-glycerol + (9Z)-octadecenoyl-CoA = 1-O-(9Z-octadecyl)-3-(9Z-octadecenoyl)-glycerol + CoA [RHEA:55340]
  1,2-di-(9Z-octadecenoyl)-sn-glycerol + (9Z)-octadecenoyl-CoA = 1,2,3-tri-(9Z-octadecenoyl)-glycerol + CoA [RHEA:38219]
